Isopentenyl diphosphate biosynthesis via DXP pathway in Paraburkholderia lycopersici

Class: Isoprenoid biosynthesis. Proteins placed by automatic annotation (unreviewed entries).

Sub-pathway: isopentenyl diphosphate from 1-deoxy-D-xylulose 5-phosphate
Step 1 of 6: 1-deoxy-D-xylulose-5-phosphate reductoisomerase (EC 1.1.1.267). Genes: dxr (SAMN05421548_10389, A0A1G6HR84)
  2-C-methyl-D-erythritol 4-phosphate + NADP(+) = 1-deoxy-D-xylulose 5-phosphate + NADPH + H(+) [RHEA:13717]
Step 2 of 6: 2-C-methyl-D-erythritol 4-phosphate cytidylyltransferase (EC 2.7.7.60). Genes: ispD (SAMN05421548_10375, A0A1G6HQB1)
  2-C-methyl-D-erythritol 4-phosphate + CTP + H(+) = 4-CDP-2-C-methyl-D-erythritol + diphosphate [RHEA:13429]
Step 3 of 6: 4-(cytidine 5'-diphospho)-2-C-methyl-D-erythritol kinase (EC 2.7.1.148). Genes: ispE (SAMN05421548_101298, A0A1G6GT22)
  4-CDP-2-C-methyl-D-erythritol + ATP = 4-CDP-2-C-methyl-D-erythritol 2-phosphate + ADP + H(+) [RHEA:18437]
Step 4 of 6: 2-C-methyl-D-erythritol 2,4-cyclodiphosphate synthase (EC 4.6.1.12). Genes: ispF (SAMN05421548_10374, A0A1G6HQP3)
  4-CDP-2-C-methyl-D-erythritol 2-phosphate = 2-C-methyl-D-erythritol 2,4-cyclic diphosphate + CMP [RHEA:23864]
Step 5 of 6: (E)-4-hydroxy-3-methylbut-2-enyl-diphosphate synthase (flavodoxin) (EC 1.17.7.3). Genes: ispG (SAMN05421548_103186, A0A1G6HYI3)
  (2E)-4-hydroxy-3-methylbut-2-enyl diphosphate + oxidized [flavodoxin] + H2O + 2 H(+) = 2-C-methyl-D-erythritol 2,4-cyclic diphosphate + reduced [flavodoxin] [RHEA:43604]
Step 6 of 6: 4-hydroxy-3-methylbut-2-enyl diphosphate reductase (EC 1.17.7.4). Genes: ispH (SAMN05421548_10457, A0A1G6IUL0), ispH (SAMN05421548_105115, A0A1G6K8D0)
  dimethylallyl diphosphate + 2 oxidized [2Fe-2S]-[ferredoxin] + H2O = (2E)-4-hydroxy-3-methylbut-2-enyl diphosphate + 2 reduced [2Fe-2S]-[ferredoxin] + 2 H(+) [RHEA:24825]
  isopentenyl diphosphate + 2 oxidized [2Fe-2S]-[ferredoxin] + H2O = (2E)-4-hydroxy-3-methylbut-2-enyl diphosphate + 2 reduced [2Fe-2S]-[ferredoxin] + 2 H(+) [RHEA:24488]
